Thiamine biosynthesis in Candidatus Nanohalobia archaeon BNXNv

Genome GCA_029232205.1 (Other_Archaea); 1 of 11 orthologous groups present.

- ThiI, Adenylyl- and sulfurtransferase ThiI (COG0301; EC 2.8.1.4): HBNXNv_0574 (WEL23425.1, 379 aa)
  [ThiI sulfur-carrier protein]-S-sulfanyl-L-cysteine + a uridine in tRNA + 2 reduced [2Fe-2S]-[ferredoxin] + ATP + H(+) = [ThiI sulfur-carrier protein]-L-cysteine + a 4-thiouridine in tRNA + 2 oxidized [2Fe-2S]-[ferredoxin] + AMP + diphosphate
Not found in this genome: ThiC (COG0422), ThiD (COG0351), ThiS (COG2104), ThiE (COG0352), ThiG (COG2022), ThiH (COG1060), ThiL (COG0611), ThiM (COG2145), ThiN (COG1564), ThiR (COG1992)
